Organism: Actinotignum schaalii FB123-CNA-2. Proteins placed by automatic annotation (unreviewed entries).

Sub-pathway: L-glutamate 5-semialdehyde from L-glutamate
Step 1 of 2: glutamate 5-kinase (EC 2.7.2.11). Genes: proB (HMPREF9237_01286, S2VKY6)
  L-glutamate + ATP = L-glutamyl 5-phosphate + ADP [RHEA:14877]
Step 2 of 2: glutamate-5-semialdehyde dehydrogenase (EC 1.2.1.41). Genes: proA (HMPREF9237_01282, S2VIT1)
  L-glutamate 5-semialdehyde + phosphate + NADP(+) = L-glutamyl 5-phosphate + NADPH + H(+) [RHEA:19541]

Sub-pathway: L-proline from L-glutamate 5-semialdehyde
Step 1 of 1: pyrroline-5-carboxylate reductase (EC 1.5.1.2). Genes: proC (HMPREF9237_00824, S2VLG5)
  L-proline + NADP(+) = (S)-1-pyrroline-5-carboxylate + NADPH + 2 H(+) [RHEA:14109]
  L-proline + NAD(+) = (S)-1-pyrroline-5-carboxylate + NADH + 2 H(+) [RHEA:14105]

Pathway: L-proline biosynthesis (amino-acid biosynthesis) in Actinotignum schaalii FB123-CNA-2.
